1,6-anhydro-N-acetylmuramate degradation in Lautropia dentalis

Class: Amino-sugar metabolism. Proteins placed by automatic annotation (unreviewed entries).

Member: anhydro-N-acetylmuramic acid kinase (EC 2.7.1.170). Genes: anmK (EHV23_12995, A0A3R8LM91)
  1,6-anhydro-N-acetyl-beta-muramate + ATP + H2O = N-acetyl-D-muramate 6-phosphate + ADP + H(+) [RHEA:24952]
